Cysteine and methionine metabolism - Enterococcus faecalis D32
KEGG pathway efd00270
Organism: Enterococcus faecalis D32 (Prokaryotes > Bacteria > Bacilli > Enterococcus)
The steps and any description are KEGG's general ones. This genome's genes are matched to them by orthology.
Class: Metabolism > Amino acid metabolism

Cysteine biosynthesis, serine => cysteine (module M00021, complete in this genome)
1. L-Serine <=> O-Acetyl-L-serine. L-Serine + Acetyl-CoA <=> O-Acetyl-L-serine + CoA (R00586, EC 2.3.1.30). Catalysed by serine O-acetyltransferase: EFD32_0044.
2. O-Acetyl-L-serine + Hydrogen sulfide => L-Cysteine. O-Acetyl-L-serine + Hydrogen sulfide <=> L-Cysteine + Acetate (R00897, EC 2.5.1.47). Catalysed by cysteine synthase: EFD32_1327, EFD32_0228.

Methionine biosynthesis, aspartate => homoserine => methionine (module M00017, partly present)
1. L-Aspartate => 4-Phospho-L-aspartate. ATP + L-Aspartate <=> ADP + 4-Phospho-L-aspartate (R00480, EC 2.7.2.4). Catalysed by aspartate kinase: EFD32_0302.
2. 4-Phospho-L-aspartate => L-Aspartate 4-semialdehyde. L-Aspartate 4-semialdehyde + Orthophosphate + NADP+ <=> 4-Phospho-L-aspartate + NADPH + H+ (R02291, EC 1.2.1.11). Catalysed by aspartate-semialdehyde dehydrogenase: EFD32_0985.
3. L-Aspartate 4-semialdehyde <=> L-Homoserine. L-Homoserine + NAD+ <=> L-Aspartate 4-semialdehyde + NADH + H+ (R01773, EC 1.1.1.3). Catalysed by homoserine dehydrogenase: EFD32_2039. Alternatively: L-Homoserine + NADP+ <=> L-Aspartate 4-semialdehyde + NADPH + H+ (R01775, EC 1.1.1.3). Catalysed by homoserine dehydrogenase: EFD32_2039.
4. L-Homoserine <=> O-Succinyl-L-homoserine. Reaction R01777. No gene is listed for this step.
5. O-Succinyl-L-homoserine => L-Cystathionine. Reaction R03260. No gene is listed for this step.
6. From the product of step 3: L-Homoserine => O-Phospho-L-homoserine. ATP + L-Homoserine <=> ADP + O-Phospho-L-homoserine (R01771, EC 2.7.1.39). Catalysed by homoserine kinase: EFD32_2037.
7. O-Phospho-L-homoserine => L-Cystathionine. Reaction R13363. No gene is listed for this step.
8. L-Cystathionine => L-Homocysteine. L-Cystathionine + H2O <=> L-Homocysteine + Ammonia + Pyruvate (R01286, EC 4.4.1.13). Catalysed by cysteine-S-conjugate beta-lyase: EFD32_0229; cysteine-S-conjugate beta-lyase: EFD32_0029, EFD32_2499.
9. L-Homocysteine => L-Methionine. Reaction R00946 or R04405. No gene is listed for this step.

Cysteine biosynthesis, methionine => cysteine (module M00609, partly present)
1. L-Methionine => S-Adenosyl-L-methionine. Orthophosphate + Diphosphate + S-Adenosyl-L-methionine <=> ATP + L-Methionine + H2O (R00177, EC 2.5.1.6). Catalysed by S-adenosylmethionine synthetase: EFD32_0596.
2. S-Adenosyl-L-methionine => S-Adenosyl-L-homocysteine. Reaction R10404. No gene is listed for this step.
3. S-Adenosyl-L-homocysteine => S-Ribosyl-L-homocysteine. S-Adenosyl-L-homocysteine + H2O <=> S-Ribosyl-L-homocysteine + Adenine (R00194, EC 3.2.2.9). Catalysed by adenosylhomocysteine nucleosidase: EFD32_2314.
4. S-Ribosyl-L-homocysteine => L-Homocysteine. S-Ribosyl-L-homocysteine <=> (S)-4,5-Dihydroxypentane-2,3-dione + L-Homocysteine (R01291, EC 4.4.1.21). Catalysed by S-ribosylhomocysteine lyase: EFD32_0984.
5. L-Homocysteine => L-Cystathionine. Reaction R10305. No gene is listed for this step.
6. L-Cystathionine <=> L-Cysteine. Reaction R01001. No gene is listed for this step.

Further reactions
  5'-Methylthioadenosine => 5-Methylthio-D-ribose. 5'-Methylthioadenosine + H2O <=> Adenine + 5-Methylthio-D-ribose (R01401, EC 3.2.2.9). Catalysed by adenosylhomocysteine nucleosidase: EFD32_2314.
  S-Adenosyl-L-methionine => S-Adenosyl-L-homocysteine. S-Adenosyl-L-methionine + DNA cytosine <=> S-Adenosyl-L-homocysteine + 5-Methylcytosine in DNA (R04858, EC 2.1.1.37). Catalysed by DNA (cytosine-5)-methyltransferase 1: EFD32_pB0060.
  5'-Methylthioadenosine => 5'-S-Methyl-5'-thioinosine. 5'-Methylthioadenosine + H2O <=> 5'-S-Methyl-5'-thioinosine + Ammonia (R09660, EC 3.5.4.31). Catalysed by 5-methylthioadenosine/S-adenosylhomocysteine deaminase: EFD32_1024.
  S-Inosyl-L-homocysteine => S-Adenosyl-L-homocysteine. S-Adenosyl-L-homocysteine + H2O <=> S-Inosyl-L-homocysteine + Ammonia (R00193, EC 3.5.4.28). Catalysed by 5-methylthioadenosine/S-adenosylhomocysteine deaminase: EFD32_1024.
  2-Oxobutanoate <=> (S)-2-Aminobutanoate. (S)-2-Aminobutanoate + 2-Oxoglutarate <=> 2-Oxobutanoate + L-Glutamate (R10991, EC 2.6.1.42). Catalysed by branched-chain amino acid aminotransferase: EFD32_1525.
  (S)-2-Aminobutanoate => gamma-L-Glutamyl-L-2-aminobutyrate. ATP + L-Glutamate + (S)-2-Aminobutanoate <=> ADP + Orthophosphate + gamma-L-Glutamyl-L-2-aminobutyrate (R10993, EC 6.3.2.2). Catalysed by glutamate---cysteine ligase: gshAB (EFD32_2668).
  L-Cysteine <=> Pyruvate. L-Cysteine + H2O <=> Hydrogen sulfide + Pyruvate + Ammonia (R00782, EC 4.4.1.13). Catalysed by cysteine-S-conjugate beta-lyase: EFD32_0229; cysteine-S-conjugate beta-lyase: EFD32_0029, EFD32_2499.
  3-Sulfino-L-alanine <=> L-Alanine + Sulfur dioxide (R00863, EC 4.1.1.12). Catalysed by aspartate 4-decarboxylase: EFD32_0849.
  Mercaptopyruvate => 3-Mercaptolactate. 3-Mercaptolactate + NAD+ <=> Mercaptopyruvate + NADH + H+ (R03104, EC 1.1.1.27). Catalysed by L-lactate dehydrogenase: EFD32_0196, EFD32_0455.
  L-Cystine => Thiocysteine. L-Cystine + H2O <=> Pyruvate + Ammonia + Thiocysteine (R02408, EC 4.4.1.13). Catalysed by cysteine-S-conjugate beta-lyase: EFD32_0229; cysteine-S-conjugate beta-lyase: EFD32_0029, EFD32_2499.
  L-Serine => Dehydroalanine. L-Serine <=> Dehydroalanine + H2O (R00590, EC 4.3.1.17). Catalysed by L-serine dehydratase: sdaAB_2 (EFD32_2337), EFD32_2338, EFD32_0091, EFD32_0092.
  O-Phospho-L-serine => L-Cysteine. O-Phospho-L-serine + Hydrogen sulfide <=> L-Cysteine + Orthophosphate (R07274, EC 2.5.1.47). Catalysed by cysteine synthase: EFD32_1327, EFD32_0228.
  L-Methionine S-oxide => L-Methionine. L-Methionine + Thioredoxin disulfide + H2O <=> L-Methionine S-oxide + Thioredoxin (R02025, EC 1.8.4.14). Catalysed by L-methionine (R)-S-oxide reductase: EFD32_0875.

Modules complete in this genome
  Cysteine biosynthesis, serine => cysteine (M00021)
